A KEGG organism pathway
Organism: Candidatus Nitrosomarinus catalinensis (Prokaryotes > Archaea > Nitrososphaerota > Nitrosomarinus)
Genes are placed on KEGG's reference pathway by orthology. The organism may not use every step.

Reaction sequence 1 (genes listed for only part of it):
(1) D-Galactose => alpha-D-Galactose. Reaction R10619. No gene is listed for this step.
(2) alpha-D-Galactose => alpha-D-Galactose 1-phosphate. Reaction R01092. No gene is listed for this step.
(3) alpha-D-Galactose 1-phosphate + UDP-glucose <=> UDP-alpha-D-galactose + D-Glucose 1-phosphate. UDP-glucose + alpha-D-Galactose 1-phosphate <=> D-Glucose 1-phosphate + UDP-alpha-D-galactose (R00955, EC 2.7.7.12). Catalysed by UDPglucose--hexose-1-phosphate uridylyltransferase: NMSP_1135.
(4) UDP-alpha-D-galactose <=> UDP-glucose. UDP-glucose <=> UDP-alpha-D-galactose (R00291, EC 5.1.3.2). Catalysed by UDP-glucose 4-epimerase: NMSP_0124.

Further reactions:
* D-Glucose 1-phosphate <=> UDP-glucose. UTP + D-Glucose 1-phosphate <=> Diphosphate + UDP-glucose (R00289, EC 2.7.7.9). Catalysed by UTP--glucose-1-phosphate uridylyltransferase: aglF_1 (NMSP_0135).
* D-Glucose 1-phosphate <=> alpha-D-Glucose 6-phosphate (R00959, EC 5.4.2.2). Catalysed by phosphomannomutase / phosphoglucomutase: glmM_2 (NMSP_1490).

Name of this pathway: Galactose metabolism - Candidatus Nitrosomarinus catalinensis
KEGG pathway nct00052
Class: Metabolism > Carbohydrate metabolism
